Pathway: Caprolactam degradation - Lysinibacter sp. HNR
KEGG pathway lyh00930
Organism: Lysinibacter sp. HNR (Prokaryotes > Bacteria > Actinomycetota > Lysinibacter)
Genes are placed on KEGG's reference pathway by orthology. The organism may not use every step.
Only part of this genome's gene assignments is listed here.
Class: Metabolism > Xenobiotics biodegradation and metabolism

Reactions:
- 5-Carboxy-2-pentenoyl-CoA => (3S)-3-Hydroxyadipyl-CoA. 5-Carboxy-2-pentenoyl-CoA + H2O <=> (3S)-3-Hydroxyadipyl-CoA (R06942, EC 4.2.1.17). Catalysed by 3-hydroxyacyl-CoA dehydrogenase / enoyl-CoA hydratase / 3-hydroxybutyryl-CoA epimerase: FrondiHNR_02950.
- (3S)-3-Hydroxyadipyl-CoA => 3-Oxoadipyl-CoA. (3S)-3-Hydroxyadipyl-CoA + NAD+ <=> 3-Oxoadipyl-CoA + NADH + H+ (R06941, EC 1.1.1.35). Catalysed by 3-hydroxyacyl-CoA dehydrogenase / enoyl-CoA hydratase / 3-hydroxybutyryl-CoA epimerase: FrondiHNR_02950.
